# Phytohormone action > signalling peptides > NCRP (non-cysteine-rich-peptide) category > CIF-peptide activity > CIF/TWS1-peptide receptor (GSO)

Organism: Petunia axillaris
Source: MapMan bin assignment (PLAZA 5.0)

Genes assigned to this bin (1):
- Peaxi162Scf00326g00711

Identifier: 11.10.1.4.3
Parent bin: Phytohormone action > signalling peptides > NCRP (non-cysteine-rich-peptide) category > CIF-peptide activity
